A KEGG organism pathway
Organism: Danio rerio (zebrafish) (Eukaryotes > Animals > Fishes > Cypriniformes)
The steps and any description are KEGG's general ones. This genome's genes are matched to them by orthology.

[Interactions and regulation]
* Calcium cation binds guca1ab.2 group (guca1ab.2, guca1aa, guca1b, guca1c, guca1ab.1, guca1g, guca1d).
* guca1ab.2 group inhibits gucy2f/gc2/gucy2d.
* gucy2f/gc2/gucy2d activates 3',5'-Cyclic GMP.
* rcvrn2 group (rcvrn2, rcvrna, rcvrn3, rcvrnb) inhibits grk7b group (grk7b, grk1b, grk1a, grk7a).
* rcvrn2 group binds Calcium cation.
* Calcium cation binds calml4b group (calml4b, calm2b, calm3b, calm3a, calm2a, calm1b, calm1a, calml4a).
* calml4b group inhibits cnga1a/cngb1a/cnga1b.
* 3',5'-Cyclic GMP binds cnga1a/cngb1a/cnga1b.
* rcvrn2 group dissociates from Calcium cation.
* grk7b group inhibits rho group (rho, exorh, opn1mw1, opn1mw4, opn1mw2, opn1mw3, rhol) by phosphorylation.
* rho group activates gnat1 group (gnat1, gnat2, gnb1a, gngt1, gnb1b).
* gnat1 group activates pde6a group (pde6a, pde6ga, pde6gb, pde6b).
* saga inhibits rho group.
* rgs9a/rgs9b inhibits gnat1 group.
* Magnesium cation binds guca1ab.2 group.
* guca1ab.2 group activates gucy2f/gc2/gucy2d.
* rho group binds 11-cis-Retinal.
* Retinal binds rho group.
* 3',5'-Cyclic GMP dissociates from cnga1a/cngb1a/cnga1b.

[Genes]
* cnga1a (100001558): cyclic nucleotide gated channel subunit alpha 1a [K04948]
* calml4b (100321746): calmodulin-like protein 4 [K02183]
* guca1ab.2 (100330921): guanylyl cyclase-activating protein 1-like [K08328]
* gucy2f (140424): retinal guanylyl cyclase 2 [K12322; EC 4.6.1.2]
* gc2 (140425): retinal guanylyl cyclase 2 [K12322; EC 4.6.1.2]
* gucy2d (140426): retinal guanylyl cyclase 1 [K12321; EC 4.6.1.2]
* gnat1 (140428): guanine nucleotide-binding protein G(t) subunit alpha-1 [K04631]
* gnat2 (140429): guanine nucleotide-binding protein G(t) subunit alpha-2 [K04631]
* guca1aa (140430): guanylyl cyclase-activating protein 1 [K08328]
* guca1b (140431): guanylyl cyclase-activating protein 2 [K08328]
* 141380945: cyclic nucleotide gated channel beta 1 [K04952]
* calm2b (192322): calmodulin 2b, (phosphorylase kinase, delta) [K02183]
* rho (30295): rhodopsin [K04250]
* exorh (30459): extra-ocular rhodopsin [K04250]
* opn1mw1 (30503): green-sensitive opsin-1 [K04250]
* opn1mw4 (30504): green-sensitive opsin-4 [K04250]
* calm3b (321808): calmodulin 3b (phosphorylase kinase, delta) [K02183]
* gnb1a (322104): guanine nucleotide-binding protein G(I)/G(S)/G(T) subunit beta-1 [K04536]
* calm3a (327379): calmodulin 3a (phosphorylase kinase, delta) [K02183]
* rcvrn2 (335650): recoverin 2 [K13764]
* gngt1 (335656): guanine nucleotide-binding protein G(T) subunit gamma-T1 [K04548]
* calm2a (336121): calmodulin 2a (phosphorylase kinase, delta) [K02183]
* opn1mw2 (360151): green-sensitive opsin-2 [K04250]
* opn1mw3 (360152): green-sensitive opsin-3 [K04250]
* calm1b (368217): calmodulin-1b [K02183]
* pde6a (368410): rod cGMP-specific 3',5'-cyclic phosphodiesterase subunit alpha [K08718; EC 3.1.4.35]
* guca1c (373099): guanylyl cyclase-activating protein 3 [K08328]
* grk7b (373871): rhodopsin kinase grk7-b [K00909; EC 2.7.11.14]
* guca1ab.1 (393629): guanylate cyclase activator 1e [K08328]
* calm1a (406660): calmodulin-1a [K02183]
* gnb1b (406796): guanine nucleotide binding protein (G protein), beta polypeptide 1b [K04536]
* guca1g (494572): guanylate cyclase activator 1g [K08328]
* guca1d (494573): guanylate cyclase activator 1d [K08328]
* grk1b (550406): rhodopsin kinase GRK1b [K00909; EC 2.7.11.14]
* pde6ga (553708): phosphodiesterase 6G, cGMP-specific, rod, gamma, paralog a [K13759]
* pde6gb (554700): phosphodiesterase 6G, cGMP-specific, rod, gamma, paralog b [K13759]
* slc24a1 (558299): sodium/potassium/calcium exchanger 1 isoform X1 [K13749]
* pde6b (559332): rod cGMP-specific 3',5'-cyclic phosphodiesterase subunit beta [K13756; EC 3.1.4.35]
* calml4a (560151): calmodulin-like protein 4a [K02183]
* rhol (562845): rhodopsin, like [K04250]
* grk1a (564152): rhodopsin kinase GRK1 [K00909; EC 2.7.11.14]
* grk7a (566120): rhodopsin kinase grk7a [K00909; EC 2.7.11.14]
* cngb1a (568211): cyclic nucleotide-gated cation channel beta-1 isoform X10 [K04952]
* rcvrna (570333): recoverin a [K13764]
* rcvrn3 (572207): recoverin 3 [K13764]
* cnga1b (572249): cGMP-gated cation channel alpha-1 [K04948]
* rgs9a (767636): regulator of G-protein signaling 9a [K13765]
* saga (792319): S-arrestin a [K19627]
* rcvrnb (792903): recoverin b [K13764]
* rgs9b (793087): regulator of G-protein signaling 9b [K13765]

[Compounds on the reference map, across all species]
Calcium cation; GMP; Potassium cation; Magnesium cation; Retinal; 3',5'-Cyclic GMP; Sodium cation; 11-cis-Retinal

Name of this pathway: Phototransduction - Danio rerio (zebrafish)
KEGG pathway dre04744
Class: Organismal Systems > Sensory system

Phototransduction is a biochemical process by which the photoreceptor cells generate electrical signals in response to captured photons. The vertebrate cascade starts with the absorption of photons by the photoreceptive pigments, the rhodopsins, which consist of a membrane embedded chromophore, 11-cis-retinal, and a G-protein-coupled receptor, opsin. The photon isomerizes 11-cis-retinal to all-trans-retinal which induces a structural change that activates the opsin. This triggers hydrolysis of cGMP by activating a transducinphosphodiesterase 6 (PDE6) cascade, which results in closure of the cGMP-gated cation channels (CNG) in the plasma membrane and membrane hyperpolarization. The hyperpolarization of the membrane potential of the photoreceptor cell modulates the release of neurotransmitters to downstream cells. Recovery from light involves the deactivation of the light- activated intermediates: photolyzed rhodopsin is phosphorylated by rhodopsin kinase (RK) and subsequently capped off by arrestin; GTP-binding transducin alpha subunit deactivates through a process that is stimulated by RGS9.

[Related pathways]
* Retinol metabolism

[References]
* Yau KW and Hardie RC. Phototransduction motifs and variations. Cell 139:246-64 (2009) doi:10.1016/j.cell.2009.09.029
* Koch KW et al. Photoreceptor specific guanylate cyclases in vertebrate phototransduction. Mol Cell Biochem 230:97-106 (2002)
* Jindrova H. Vertebrate phototransduction: activation, recovery, and adaptation. Physiol Res 47:155-68 (1998) PMID:9803480
* Ebrey T and Koutalos Y. Vertebrate photoreceptors. Prog Retin Eye Res 20:49-94 (2001) doi:10.1016/S1350-9462(00)00014-8
* Pepe IM. Recent advances in our understanding of rhodopsin and phototransduction. Prog Retin Eye Res 20:733-59 (2001) doi:10.1016/S1350-9462(01)00013-1
* Kramer RH and Molokanova E. Modulation of cyclic-nucleotide-gated channels and regulation of vertebrate phototransduction. J Exp Biol 204:2921-31 (2001)
* Larhammar D et al. Evolution of vertebrate rod and cone phototransduction genes. Philos Trans R Soc Lond B Biol Sci 364:2867-80 (2009) doi:10.1098/rstb.2009.0077
* Dizhoor AM et al. Mg2+/Ca2+ cation binding cycle of guanylyl cyclase activating proteins (GCAPs): role in regulation of photoreceptor guanylyl cyclase. Mol Cell Biochem 334:117-24 (2010) doi:10.1007/s11010-009-0328-6
* Krizaj D and Copenhagen DR. Calcium regulation in photoreceptors. Front Biosci 7:d2023-44 (2002)
* Shichida Y and Imai H. Visual pigment: G-protein-coupled receptor for light signals. Cell Mol Life Sci 54:1299-315 (1998) PMID:9893707
* Pugh EN Jr et al. Photoreceptor guanylate cyclases: a review. Biosci Rep 17:429-73 (1997) PMID:9419388
* Luo DG et al. How vision begins: an odyssey. Proc Natl Acad Sci U S A 105:9855-62 (2008) doi:10.1073/pnas.0708405105
* Peshenko IV and Dizhoor AM. Activation and inhibition of photoreceptor guanylyl cyclase by guanylyl cyclase activating protein 1 (GCAP-1): the functional role of Mg2+/Ca2+ exchange in EF-hand domains. J Biol Chem 282:21645-52 (2007) doi:10.1074/jbc.M702368200
* Ridge KD et al. Phototransduction: crystal clear. Trends Biochem Sci 28:479-87 (2003) doi:10.1016/S0968-0004(03)00172-5
